Protoporphyrin-IX biosynthesis in Pseudoblastomonas halimionae

Class: Porphyrin-containing compound metabolism. Proteins placed by automatic annotation (unreviewed entries).

Sub-pathway: 5-aminolevulinate from glycine
Step 1 of 1: 5-aminolevulinate synthase (EC 2.3.1.37). Genes: hemA (GRI68_03790, A0A6I4U4Y9)
  succinyl-CoA + glycine + H(+) = 5-aminolevulinate + CO2 + CoA [RHEA:12921]

Sub-pathway: coproporphyrinogen-III from 5-aminolevulinate
Step 1 of 4: porphobilinogen synthase (EC 4.2.1.24). Genes: hemB (GRI68_11830, A0A6I4U4I6)
  2 5-aminolevulinate = porphobilinogen + 2 H2O + H(+) [RHEA:24064]
Step 2 of 4: hydroxymethylbilane synthase (EC 2.5.1.61). Genes: hemC (GRI68_00500, A0A6I4TYD0)
  4 porphobilinogen + H2O = hydroxymethylbilane + 4 NH4(+) [RHEA:13185]
Step 4 of 4: uroporphyrinogen decarboxylase (EC 4.1.1.37). Genes: hemE (GRI68_11700, A0A6I4U8N1)
  uroporphyrinogen III + 4 H(+) = coproporphyrinogen III + 4 CO2 [RHEA:19865]

Sub-pathway: protoporphyrinogen-IX from coproporphyrinogen-III (AdoMet route)
Step 1 of 1: coproporphyrinogen dehydrogenase (EC 1.3.98.3). Genes: GRI68_11200 (A0A6I4U7E6)
  coproporphyrinogen III + 2 S-adenosyl-L-methionine = protoporphyrinogen IX + 2 5'-deoxyadenosine + 2 L-methionine + 2 CO2 [RHEA:15425]

Sub-pathway: protoporphyrin-IX from protoporphyrinogen-IX
Step 1 of 1. Genes: GRI68_11705 (A0A6I4U7H1)
  protoporphyrinogen IX + 3 A = protoporphyrin IX + 3 AH2 [RHEA:62000]
